Organism: Homo sapiens
Evidence: text mining, prediction, high-throughput screens or automatic expansion of pathway diagrams; not curated as such by hand

Text-mined or predicted regulation:
1. CSNK2A2 (Casein kinase II subunit alpha') acts on [this gene product] [NetworKIN; PMID 17570479]
2. PRKCB (Protein kinase C beta type) acts on [this gene product] [NetworKIN; PMID 17570479]
3. Transcription factors without a cited paper, each regulates transcription of [this gene product]: CEBPA, CTCF, E2F4, EGR1, ETS1, FOXA1, GATA2, STAT1, TFAP2C, TP53 [PAZAR, DoRothEA confidence D]; CREB1, TFAP2A [RegNetwork, TRED, DoRothEA confidence D]; FOS [HOCOMOCO, PAZAR, DoRothEA confidence C]; MAX [ENCODE-proximal]; RARA [ReMap, DoRothEA confidence D]
4. Phosphorylation at Ser295 by PRKCB [KEA; PMID 17570479]
5. Phosphorylation at Ser343 by CSNK2A2 [KEA; PMID 17570479]

Target: BCKDHA
Identifier: P12694
Protein name: 2-oxoisovalerate dehydrogenase subunit alpha, mitochondrial